# Carbon fixation pathways in prokaryotes - Anabaenopsis elenkinii
KEGG pathway aee00720
Organism: Anabaenopsis elenkinii (Prokaryotes > Bacteria > Cyanobacteriota > Anabaenopsis)
The steps and any description are KEGG's general ones. This genome's genes are matched to them by orthology.
Class: Metabolism > Energy metabolism

Reductive citrate cycle (Arnon-Buchanan cycle) (module M00173, partly present):
Step 1: Acetyl-CoA => Pyruvate. 2 Reduced ferredoxin + Acetyl-CoA + CO2 + 2 H+ <=> 2 Oxidized ferredoxin + Pyruvate + CoA (R01196, EC 1.2.7.1). Catalysed by pyruvate-ferredoxin/flavodoxin oxidoreductase: nifJ (IM676_05240), nifJ (IM676_16610). Alternatively: Pyruvate + CoA + Oxidized flavodoxin <=> Acetyl-CoA + CO2 + Reduced flavodoxin (R10866, EC 1.2.8.1). Catalysed by pyruvate-ferredoxin/flavodoxin oxidoreductase: nifJ.
Step 2: Pyruvate => Phosphoenolpyruvate. ATP + Pyruvate + H2O <=> AMP + Phosphoenolpyruvate + Orthophosphate (R00199, EC 2.7.9.2). Catalysed by pyruvate, water dikinase: IM676_00125, ppsA (IM676_04215), IM676_08965.
Step 3: Phosphoenolpyruvate => Oxaloacetate. Orthophosphate + Oxaloacetate <=> H2O + Phosphoenolpyruvate + CO2 (R00345, EC 4.1.1.31). Catalysed by phosphoenolpyruvate carboxylase: ppc (IM676_15040).
Step 4: Oxaloacetate => (S)-Malate. Reaction R00342. No gene is listed for this step.
Step 5: (S)-Malate <=> Fumarate. Reaction R01082. No gene is listed for this step.
Step 6: Fumarate <=> Succinate. Quinone + Succinate <=> Hydroquinone + Fumarate (R02164, EC 1.3.5.1). Catalysed by succinate dehydrogenase flavoprotein subunit: IM676_11445; succinate dehydrogenase iron-sulfur subunit: IM676_13045; succinate dehydrogenase cytochrome b subunit: IM676_17435.
Step 7: Succinate => Succinyl-CoA. ATP + Succinate + CoA <=> ADP + Orthophosphate + Succinyl-CoA (R00405, EC 6.2.1.5). Catalysed by succinyl-CoA synthetase alpha subunit: IM676_02675, IM676_11090; succinyl-CoA synthetase beta subunit: IM676_11095.
Step 8: Succinyl-CoA => 2-Oxoglutarate. Reaction R01197. No gene is listed for this step.
Step 9: 2-Oxoglutarate => Isocitrate. Isocitrate + NADP+ <=> 2-Oxoglutarate + CO2 + NADPH + H+ (R00267, EC 1.1.1.42). Catalysed by isocitrate dehydrogenase: IM676_12070.
Step 10: Isocitrate => cis-Aconitate. Isocitrate <=> cis-Aconitate + H2O (R01900, EC 4.2.1.3). Catalysed by aconitate hydratase 2 / 2-methylisocitrate dehydratase: acnB (IM676_03830).
Step 11: cis-Aconitate => Citrate. Citrate <=> cis-Aconitate + H2O (R01325, EC 4.2.1.3). Catalysed by aconitate hydratase 2 / 2-methylisocitrate dehydratase: acnB.
Step 12: Citrate => (3S)-Citryl-CoA. Reaction R01322. No gene is listed for this step.
Step 13: (3S)-Citryl-CoA => Oxaloacetate + Acetyl-CoA. Reaction R00354. No gene is listed for this step.

Further reactions:
- Acetyl-CoA => Malonyl-CoA. ATP + Acetyl-CoA + HCO3- <=> ADP + Orthophosphate + Malonyl-CoA (R00742, EC 6.4.1.2). Catalysed by acetyl-CoA carboxylase, biotin carboxylase subunit: accC (IM676_13075); acetyl-CoA carboxylase carboxyl transferase subunit alpha: IM676_14765; acetyl-CoA carboxylase carboxyl transferase subunit beta: IM676_09570; acetyl-CoA carboxylase biotin carboxyl carrier protein: accB (IM676_15375).
- 10-Formyltetrahydrofolate => 5,10-Methenyltetrahydrofolate. 5,10-Methenyltetrahydrofolate + H2O <=> 10-Formyltetrahydrofolate + H+ (R01655, EC 3.5.4.9). Catalysed by methylenetetrahydrofolate dehydrogenase (NADP+) / methenyltetrahydrofolate cyclohydrolase: folD (IM676_12825).
- 5,10-Methenyltetrahydrofolate => 5,10-Methylenetetrahydrofolate. 5,10-Methylenetetrahydrofolate + NADP+ <=> 5,10-Methenyltetrahydrofolate + NADPH (R01220, EC 1.5.1.5). Catalysed by methylenetetrahydrofolate dehydrogenase (NADP+) / methenyltetrahydrofolate cyclohydrolase: folD.
- 5,10-Methylenetetrahydrofolate => 5-Methyltetrahydrofolate. 5-Methyltetrahydrofolate + NAD+ <=> 5,10-Methylenetetrahydrofolate + NADH + H+ (R07168, EC 1.5.1.54). Catalysed by methylenetetrahydrofolate reductase (NADH): IM676_16495.
- Acetyl phosphate <=> Acetate. ATP + Acetate <=> ADP + Acetyl phosphate (R00315, EC 2.7.2.1). Catalysed by acetate kinase: IM676_10805.
- Acetate => Acetyl-CoA. ATP + Acetate + CoA <=> AMP + Diphosphate + Acetyl-CoA (R00235, EC 6.2.1.1). Catalysed by acetyl-CoA synthetase: acs (IM676_02120).
